Organism: Tricholomella constricta. Proteins placed by automatic annotation (unreviewed entries).

Sub-pathway: prephenate from chorismate
Step 1 of 1: chorismate mutase (EC 5.4.99.5). Genes: D9615_007183 (A0A8H5H8E6), D9615_002861 (A0A8H5HFY2)
  chorismate = prephenate [RHEA:13897]

Pathway: prephenate biosynthesis (metabolic intermediate biosynthesis) in Tricholomella constricta.
